Fcgamma receptor (FCGR) dependent phagocytosis

Organism: Bos taurus
Source: Reactome R-BTA-2029480; GO: Fc-gamma receptor signaling pathway involved in phagocytosis (GO:0038096)

Inferred computationally, by protein orthology, from the curated human pathway; names of forms and residue numbers follow that pathway's proteins.

Evidence (PubMed): 16413920, 12488490, 8541526, 17050193

Part of: Innate Immune System
Child pathways:
- Role of phospholipids in phagocytosis
- Regulation of actin dynamics for phagocytic cup formation
- FCGR activation

Genes (sub-pathways included) (65): A0A3Q1LJY0, A0A3Q1LKV0, A0A3Q1LPG0, A0A3Q1M3L6, A0A3Q1M7W5, A0A3Q1MAA1, A0A3Q1MQK6, ABI2, ABL1, ACTB, ACTG1, ACTR2, ACTR3, ARPC1A, ARPC1B, ARPC2, ARPC3, ARPC4, ARPC5, BAIAP2, BRK1, BTK, CD3G, CDC42, CRK, CYFIP1, CYFIP2, DOCK1, ELMO1, ELMO2, F1MYF9, F1MZX0, FCGR1A, FCGR2B, G3N0V0, GRB2, HSP90AA1, HSP90AB1, LIMK1, MAPK1, MAPK3, MYO10, NCK1, NCKAP1L, NCKIPSD, PAK1, PIK3CA, PIK3CB, PIK3R1, PIK3R2, PLA2G6, PLCG2, PLD1, PLD2, PLD3, PLPP4, PLPP5, SYK, VAV1, VAV2, VAV3, WASF1, WASF2, WASF3, WASL